MapMan bin: Vesicle trafficking > Golgi-ER retrograde trafficking > Coat protein I (COPI) coatomer machinery > coat protein complex > cargo adaptor F-subcomplex > subunit beta
Species: Cucumis sativus L.
Database: MapMan bin assignment (PLAZA 5.0)
Identifier: 22.2.1.1.4.1
Parent bin: Vesicle trafficking > Golgi-ER retrograde trafficking > Coat protein I (COPI) coatomer machinery > coat protein complex > cargo adaptor F-subcomplex

Genes assigned to this bin (2):
- CsaV3_3G031230
- CsaV3_UNG227880
